# Chromatin organisation > nucleosome remodeling > SWR1 chromatin remodeling complex

Organism: Aegilops tauschii
Source: MapMan bin assignment (PLAZA 5.0)

Chromatin organisation > nucleosome remodeling > SWR1 chromatin remodeling complex > ATPase component PIE1 (1):
AET7Gv21313100

Chromatin organisation > nucleosome remodeling > SWR1 chromatin remodeling complex > component SWC2 (1):
- AET7Gv20814800

Chromatin organisation > nucleosome remodeling > SWR1 chromatin remodeling complex > component ARP6 (1):
- AET2Gv21241100

Chromatin organisation > nucleosome remodeling > SWR1 chromatin remodeling complex > helicase component RVB (3):
AET4Gv20079400, AET2Gv20402000, AET3Gv20085100

Chromatin organisation > nucleosome remodeling > SWR1 chromatin remodeling complex > methylation reader component MBD9 (4):
- AET5Gv21232900
- AET5Gv21233600
- AET6Gv20429300
- AET5Gv21233000

Chromatin organisation > nucleosome remodeling > SWR1 chromatin remodeling complex > SWR1/NuA4-complexes shared module (4):
AET1Gv20871600, AET7Gv20206700, AET5Gv20827900, AET6Gv20407400

Identifier: 12.4.4
Parent bin: Chromatin organisation > nucleosome remodeling
Child terms with annotated genes: Chromatin organisation > nucleosome remodeling > SWR1 chromatin remodeling complex > ATPase component PIE1 (1); Chromatin organisation > nucleosome remodeling > SWR1 chromatin remodeling complex > component SWC2 (1); Chromatin organisation > nucleosome remodeling > SWR1 chromatin remodeling complex > component ARP6 (1); Chromatin organisation > nucleosome remodeling > SWR1 chromatin remodeling complex > helicase component RVB (3); Chromatin organisation > nucleosome remodeling > SWR1 chromatin remodeling complex > methylation reader component MBD9 (4); Chromatin organisation > nucleosome remodeling > SWR1 chromatin remodeling complex > SWR1/NuA4-complexes shared module (4)
